Organism: Penicillium steckii. Proteins placed by automatic annotation (unreviewed entries).

Sub-pathway: allantoate from (S)-allantoin
Step 1 of 1: allantoinase (EC 3.5.2.5). Genes: PENSTE_c003G00903 (A0A1V6TS20)
  (S)-allantoin + H2O = allantoate + H(+) [RHEA:17029]

Pathway: (S)-allantoin degradation (nitrogen metabolism) in Penicillium steckii.
